Organism: Reyranella soli. Proteins placed by automatic annotation (unreviewed entries).

Member: 4-hydroxybenzoate polyprenyltransferase (EC 2.5.1.39). Genes: ubiA (RSO01_39680, A0A512NCY4)
  all-trans-octaprenyl diphosphate + 4-hydroxybenzoate = 4-hydroxy-3-(all-trans-octaprenyl)benzoate + diphosphate [RHEA:27782]
Member: 2-methoxy-6-polyprenyl-1,4-benzoquinol methylase (EC 2.1.1.201); demethylmenaquinone methyltransferase (EC 2.1.1.163). Genes: ubiE (RSO01_88950, A0A512NS16)
  a 2-methoxy-6-(all-trans-polyprenyl)benzene-1,4-diol + S-adenosyl-L-methionine = a 5-methoxy-2-methyl-3-(all-trans-polyprenyl)benzene-1,4-diol + S-adenosyl-L-homocysteine + H(+) [RHEA:28286]
  a 2-demethylmenaquinol + S-adenosyl-L-methionine = a menaquinol + S-adenosyl-L-homocysteine + H(+) [RHEA:42640]
Member: 3-demethoxyubiquinol 3-hydroxylase (EC 1.14.99.60). Genes: coq7 (RSO01_00530, A0A512N1M6)
  a 5-methoxy-2-methyl-3-(all-trans-polyprenyl)benzene-1,4-diol + AH2 + O2 = a 3-demethylubiquinol + A + H2O [RHEA:50908]
Other members. Genes: RSO01_29170 (A0A512NAM6), RSO01_91730 (A0A512NST2)

Pathway: ubiquinone biosynthesis (cofactor biosynthesis) in Reyranella soli.
